UMP biosynthesis via de novo pathway in Pseudoxanthomonas dokdonensis

Class: Pyrimidine metabolism. Proteins placed by automatic annotation (unreviewed entries).

Sub-pathway: (S)-dihydroorotate from bicarbonate
Step 1 of 3: carbamoyl-phosphate synthase (glutamine-hydrolyzing) (EC 6.3.5.5); glutaminase (EC 3.5.1.2). Genes: carA (ABB29_05095, A0A0R0CXQ3)
  hydrogencarbonate + L-glutamine + 2 ATP + H2O = carbamoyl phosphate + L-glutamate + 2 ADP + phosphate + 2 H(+) [RHEA:18633]
  L-glutamine + H2O = L-glutamate + NH4(+) [RHEA:15889]
Step 1 of 3: carbamoyl-phosphate synthase (glutamine-hydrolyzing) (EC 6.3.5.5); carbamoyl-phosphate synthase (ammonia) (EC 6.3.4.16). Genes: carB (ABB29_05105, A0A0R0CMB4)
  hydrogencarbonate + L-glutamine + 2 ATP + H2O = carbamoyl phosphate + L-glutamate + 2 ADP + phosphate + 2 H(+) [RHEA:18633]
  hydrogencarbonate + NH4(+) + 2 ATP = carbamoyl phosphate + 2 ADP + phosphate + 2 H(+) [RHEA:18029]
Step 2 of 3: aspartate carbamoyltransferase (EC 2.1.3.2). Genes: pyrB (ABB29_08180, A0A0R0CWK3)
  carbamoyl phosphate + L-aspartate = N-carbamoyl-L-aspartate + phosphate + H(+) [RHEA:20013]

Sub-pathway: orotate from (S)-dihydroorotate (quinone route)
Step 1 of 1: dihydroorotate dehydrogenase (quinone) (EC 1.3.5.2). Genes: pyrD (ABB29_03380, A0A0R0CLT5)
  (S)-dihydroorotate + a quinone = orotate + a quinol [RHEA:30187]

Sub-pathway: UMP from orotate
Step 1 of 2: orotate phosphoribosyltransferase (EC 2.4.2.10). Genes: pyrE (ABB29_00040, A0A0R0D2R5)
  orotidine 5'-phosphate + diphosphate = orotate + 5-phospho-alpha-D-ribose 1-diphosphate [RHEA:10380]
Step 2 of 2: orotidine-5'-phosphate decarboxylase (EC 4.1.1.23). Genes: pyrF (ABB29_13265, A0A0R0CRR6)
  orotidine 5'-phosphate + H(+) = UMP + CO2 [RHEA:11596]
